L-arginine biosynthesis in Desulfobotulus mexicanus

Class: Amino-acid biosynthesis. Proteins placed by automatic annotation (unreviewed entries).

Sub-pathway: N(2)-acetyl-L-ornithine from L-glutamate
Step 1 of 4: amino-acid N-acetyltransferase (EC 2.3.1.1); glutamate N-acetyltransferase (EC 2.3.1.35). Genes: argJ (FIM25_09860, A0A5S5MFV0)
  L-glutamate + acetyl-CoA = N-acetyl-L-glutamate + CoA + H(+) [RHEA:24292]
  N(2)-acetyl-L-ornithine + L-glutamate = N-acetyl-L-glutamate + L-ornithine [RHEA:15349]
Step 2 of 4: acetylglutamate kinase (EC 2.7.2.8). Genes: argB (FIM25_13670, A0A5S5MD95)
  N-acetyl-L-glutamate + ATP = N-acetyl-L-glutamyl 5-phosphate + ADP [RHEA:14629]
Step 3 of 4: N-acetyl-gamma-glutamyl-phosphate reductase (EC 1.2.1.38). Genes: argC (FIM25_14075, A0A5S5MD27)
  N-acetyl-L-glutamate 5-semialdehyde + phosphate + NADP(+) = N-acetyl-L-glutamyl 5-phosphate + NADPH + H(+) [RHEA:21588]
Step 4 of 4: acetylornithine transaminase (EC 2.6.1.11). Genes: argD (FIM25_13665, A0A5S5MD89)
  N(2)-acetyl-L-ornithine + 2-oxoglutarate = N-acetyl-L-glutamate 5-semialdehyde + L-glutamate [RHEA:18049]

Sub-pathway: carbamoyl phosphate from bicarbonate
Step 1 of 1: carbamoyl-phosphate synthase (glutamine-hydrolyzing) (EC 6.3.5.5). Genes: carA (FIM25_05870, A0A5Q4VG36)
  hydrogencarbonate + L-glutamine + 2 ATP + H2O = carbamoyl phosphate + L-glutamate + 2 ADP + phosphate + 2 H(+) [RHEA:18633]
  L-glutamine + H2O = L-glutamate + NH4(+) [RHEA:15889]
Step 1 of 1: carbamoyl-phosphate synthase (glutamine-hydrolyzing) (EC 6.3.5.5); carbamoyl-phosphate synthase (ammonia) (EC 6.3.4.16). Genes: carB (FIM25_05950, A0A5Q4VE84), carB (FIM25_05865, A0A5Q4VGX6)
  hydrogencarbonate + L-glutamine + 2 ATP + H2O = carbamoyl phosphate + L-glutamate + 2 ADP + phosphate + 2 H(+) [RHEA:18633]
  hydrogencarbonate + NH4(+) + 2 ATP = carbamoyl phosphate + 2 ADP + phosphate + 2 H(+) [RHEA:18029]

Sub-pathway: L-arginine from L-ornithine and carbamoyl phosphate
Step 2 of 3: argininosuccinate synthase (EC 6.3.4.5). Genes: argG (FIM25_13655, A0A5S5MDA6)
  L-citrulline + L-aspartate + ATP = 2-(N(omega)-L-arginino)succinate + AMP + diphosphate + H(+) [RHEA:10932]
Step 3 of 3: argininosuccinate lyase (EC 4.3.2.1). Genes: argH (FIM25_13650, A0A5S5MDB1)
  2-(N(omega)-L-arginino)succinate = fumarate + L-arginine [RHEA:24020]
